alpha-Linolenic acid metabolism in Enterobacter wuhouensis
Subsystem of 2529381.3 (emmamglass/ProbioticsAndWomensHealth), a genome-scale metabolic model of Enterobacter wuhouensis. It holds 3 reactions and 2 genes.
The model file names no subsystems; reactions are grouped by the subsystem or pathway that their identifiers have in BiGG, VMH, KEGG or MetaCyc, so a group may be only a fragment of its pathway.
Gene identifiers with a prefix, such as echg:FY206_17415, appear to be sequence matches in KEGG and can belong to other species.

1. rxn07689 (rxn07689_c), EC 2.3.1.16
   (+)-7-Isojasmonic acid CoA + Acetyl-CoA <-> 3-Oxo-OPC4-CoA + CoA  (cytosol)
   Genes: echg:FY206_17415 or ecln:ECNIH4_21675

2. rxn07681 (rxn07681_c), EC 2.3.1.16
   OPC6-CoA + Acetyl-CoA <-> 3-Oxo-OPC8-CoA + CoA  (cytosol)
   Genes: echg:FY206_17415 or ecln:ECNIH4_21675

3. rxn07685 (rxn07685_c), EC 2.3.1.16
   OPC4-CoA + Acetyl-CoA <-> 3-Oxo-OPC6-CoA + CoA  (cytosol)
   Genes: echg:FY206_17415 or ecln:ECNIH4_21675

Genes: echg:FY206_17415, ecln:ECNIH4_21675